# Steroid degradation - Halomonas halophila
KEGG pathway hhao00984
Organism: Halomonas halophila (Prokaryotes > Bacteria > other Gammaproteobacteria > Halomonas)
Projected from a reference pathway through KEGG orthologs, so not all of it need apply to this organism.
Class: Metabolism > Xenobiotics biodegradation and metabolism

[Reactions]
* 3-[(3aS,4S,5R,7aS)-5-Hydroxy-7a-methyl-1-oxooctahydro-1H-inden-4-yl]-3-oxopropanoyl-CoA => Acetyl-CoA + (3aS,4S,5R,7aS)-5-Hydroxy-7a-methyl-1-oxooctahydro-1H-indene-4-carboxyl-CoA. 3-[(3aS,4S,5R,7aS)-5-Hydroxy-7a-methyl-1-oxooctahydro-1H-inden-4-yl]-3-oxopropanoyl-CoA + CoA <=> (3aS,4S,5R,7aS)-5-Hydroxy-7a-methyl-1-oxooctahydro-1H-indene-4-carboxyl-CoA + Acetyl-CoA (R13479, EC 2.3.1.16). Catalysed by acetyl-CoA acyltransferase: fadA (QWG60_12320).
* 9-Carboxy-6-methyl-3,7-dioxononanoyl-CoA => Acetyl-CoA + 7-Carboxy-4-methyl-5-oxoheptanoyl-CoA. 9-Carboxy-6-methyl-3,7-dioxononanoyl-CoA + CoA <=> 7-Carboxy-4-methyl-5-oxoheptanoyl-CoA + Acetyl-CoA (R13483, EC 2.3.1.16). Catalysed by acetyl-CoA acyltransferase: fadA.
* 3,24-Dioxocholest-4-en-26-oyl-CoA => Propanoyl-CoA + 3-Oxochol-4-en-24-oyl-CoA. 3,24-Dioxocholest-4-en-26-oyl-CoA + CoA <=> 3-Oxochol-4-en-24-oyl-CoA + Propanoyl-CoA (R13467, EC 2.3.1.16). Catalysed by acetyl-CoA acyltransferase: fadA.
* 3,22-Dioxochol-4-en-24-oyl-CoA => Acetyl-CoA + 3-Oxopregnene-20-carboxyl-CoA. 3,22-Dioxochol-4-en-24-oyl-CoA + CoA <=> 3-Oxopregnene-20-carboxyl-CoA + Acetyl-CoA (R13471, EC 2.3.1.16). Catalysed by acetyl-CoA acyltransferase: fadA.
